Oxidative phosphorylation in Oscillochloris trichoides DG-6

Class: Energy metabolism. Proteins placed by automatic annotation (unreviewed entries).

Member: cytochrome-c oxidase (EC 7.1.1.9). Genes: OSCT_2598 (E1IGZ7)
  4 Fe(II)-[cytochrome c] + O2 + 8 H(+)(in) = 4 Fe(III)-[cytochrome c] + 2 H2O + 4 H(+)(out) [RHEA:11436]
